A KEGG organism pathway
Organism: Citrobacter rodentium (Prokaryotes > Bacteria > Enterobacteria > Citrobacter)
Projected from a reference pathway through KEGG orthologs, so not all of it need apply to this organism.

Genes
* nth (ROD_14341): endonuclease III [K10773; EC 3.2.2.-, 4.2.99.18]
* ung (ROD_25251): uracil-DNA glycosylase [K03648; EC 3.2.2.27]
* mutY (ROD_50261): A/G-specific adenine glycosylase [K03575; EC 3.2.2.31]
* mutM (ROD_41811): formamidopyrimidine-DNA glycosylase [K10563; EC 3.2.2.23, 4.2.99.18]
* alkA (ROD_22041): DNA-3-methyladenine glycosidase II [K01247; EC 3.2.2.21]
* mug (ROD_36201): G/U mismatch-specific DNA glycosylase [K03649; EC 3.2.2.28]
* xthA (ROD_13071): exodeoxyribonuclease III [K01142; EC 3.1.11.2]
* nfo (ROD_22891): Probable endonuclease IV [K01151; EC 3.1.21.2]
* polA (ROD_38971): DNA polymerase I [K02335; EC 2.7.7.7]
* recJ (ROD_49411): single-stranded DNA-specific exonuclease [K07462; EC 3.1.-.-]
* ligA (ROD_23701): DNA ligase [K01972; EC 6.5.1.2]
* ROD_41691: putative DNA ligase [K01972; EC 6.5.1.2]

Name of this pathway: Base excision repair - Citrobacter rodentium
KEGG pathway cro03410
Class: Genetic Information Processing > Replication and repair
